Organism: Celeribacter neptunius. Proteins placed by automatic annotation (unreviewed entries).

Sub-pathway: 7,8-dihydrofolate from 2-amino-4-hydroxy-6-hydroxymethyl-7,8-dihydropteridine diphosphate and 4-aminobenzoate
Step 1 of 2: dihydropteroate synthase (EC 2.5.1.15). Genes: SAMN04487991_0224 (A0A1I3J3L0)
  (7,8-dihydropterin-6-yl)methyl diphosphate + 4-aminobenzoate = 7,8-dihydropteroate + diphosphate [RHEA:19949]
Step 2 of 2: tetrahydrofolate synthase (EC 6.3.2.17); dihydrofolate synthase (EC 6.3.2.12). Genes: SAMN04487991_3877 (A0A1I3WVW4)
  (6S)-5,6,7,8-tetrahydrofolyl-(gamma-L-Glu)(n) + L-glutamate + ATP = (6S)-5,6,7,8-tetrahydrofolyl-(gamma-L-Glu)(n+1) + ADP + phosphate + H(+) [RHEA:10580]
  7,8-dihydropteroate + L-glutamate + ATP = 7,8-dihydrofolate + ADP + phosphate + H(+) [RHEA:23584]
  10-formyltetrahydrofolyl-(gamma-L-Glu)(n) + L-glutamate + ATP = 10-formyltetrahydrofolyl-(gamma-L-Glu)(n+1) + ADP + phosphate + H(+) [RHEA:51904]
  (6R)-5,10-methylenetetrahydrofolyl-(gamma-L-Glu)(n) + L-glutamate + ATP = (6R)-5,10-methylenetetrahydrofolyl-(gamma-L-Glu)(n+1) + ADP + phosphate + H(+) [RHEA:51912]

Sub-pathway: 5,6,7,8-tetrahydrofolate from 7,8-dihydrofolate
Step 1 of 1: dihydrofolate reductase (EC 1.5.1.3). Genes: SAMN04487991_0149 (A0A1I3IVJ8)
  (6S)-5,6,7,8-tetrahydrofolate + NADP(+) = 7,8-dihydrofolate + NADPH + H(+) [RHEA:15009]

Not placed at a step:
Other members. Genes: SAMN04487991_3951 (A0A1I3X2T4)

Pathway: tetrahydrofolate biosynthesis (cofactor biosynthesis) in Celeribacter neptunius.
